Vesicle trafficking > post-Golgi trafficking > clathrin coated vesicle (CCV) machinery > AP-4 vacuole cargo adaptor complex > large subunit epsilon (AP4E)
Capsicum annuum, MapMan bin assignment (PLAZA 5.0)

Identifier: 22.3.1.5.1
Parent bin: Vesicle trafficking > post-Golgi trafficking > clathrin coated vesicle (CCV) machinery > AP-4 vacuole cargo adaptor complex

Genes assigned to this bin (1):
- CAN.G998.9
